Fatty acid elongation in Zhenpiania hominis
Subsystem of 2763644.3 (emmamglass/ProbioticsAndWomensHealth), a genome-scale metabolic model of Zhenpiania hominis. It holds 8 reactions and 5 genes.
The model file names no subsystems; reactions are grouped by the subsystem or pathway that their identifiers have in BiGG, VMH, KEGG or MetaCyc, so a group may be only a fragment of its pathway.
Identifiers like amij:EQM06_00085 are KEGG genes, often of other species, which seem to stand in for this genome's matching genes.

1. Acetyl-Coa C-Acyltransferase, Putative / 3-Ketoacyl-Coa Thiolase, Putative (rxn19980_c), EC 2.3.1.16, 2.3.1.9
   Acetyl-CoA + Butyryl-CoA ⇌ 3-Oxohexanoyl-CoA + CoA  (cytosol)
   Genes: amij:EQM06_00085 or dal:Dalk_2638 or amij:EQM06_12075

2. Enoyl-Coa Hydratase (C8:0) (rxn34729_c), EC 4.2.1.17, 4.2.1.74
   (S)-Hydroxyoctanoyl-CoA ⇌ (2E)-Octenoyl-CoA + H2O  (cytosol)
   Genes: rch:RUM_21950 or dex:HWD60_13890

3. Enoyl-Coa Hydratase (C14:0) (rxn34732_c), EC 4.2.1.17, 4.2.1.74
   (S)-3-Hydroxytetradecanoyl-CoA ⇌ (2E)-Tetradecenoyl-CoA + H2O  (cytosol)
   Genes: rch:RUM_21950 or dex:HWD60_13890

4. Enoyl-Coa Hydratase (C12:0) (rxn34731_c), EC 4.2.1.17, 4.2.1.74
   (S)-3-Hydroxydodecanoyl-CoA ⇌ (2E)-Dodecenoyl-CoA + H2O  (cytosol)
   Genes: rch:RUM_21950 or dex:HWD60_13890

5. Enoyl-Coa Hydratase (C10:0) (rxn34730_c), EC 4.2.1.17, 4.2.1.74
   (S)-Hydroxydecanoyl-CoA ⇌ (2E)-Decenoyl-CoA + H2O  (cytosol)
   Genes: rch:RUM_21950 or dex:HWD60_13890

6. Enoyl-Coa Hydratase (C16:0) (rxn34733_c), EC 4.2.1.17, 4.2.1.74
   (S)-3-Hydroxyhexadecanoyl-CoA ⇌ (2E)-Hexadecenoyl-CoA + H2O  (cytosol)
   Genes: rch:RUM_21950 or dex:HWD60_13890

7. Enoyl-Coa Hydratase (C6:0) (rxn34728_c), EC 4.2.1.-, 4.2.1.17, 4.2.1.74
   (S)-Hydroxyhexanoyl-CoA ⇌ H2O + (2E)-Hexenoyl-CoA  (cytosol)
   Genes: dex:HWD60_13890

8. (3S)-3-Hydroxyacyl-CoA hydro-lyase (rxn06216_c), EC 4.2.1.-, 4.2.1.134, 4.2.1.17
   (S)-3-Hydroxyacyl-CoA ⇌ trans-2-Enoyl-CoA + H2O  (cytosol)
   Genes: dex:HWD60_13890

Genes: amij:EQM06_00085, dal:Dalk_2638, amij:EQM06_12075, rch:RUM_21950, dex:HWD60_13890